Organism: Acidilutibacter cellobiosedens JN-28, genome GCF_004103715.1 (Tissierellia); 5 of 7 orthologous groups of one pathway present.

- PncA, Ureidoacrylate amidohydrolase (COG1335; EC 3.5.1.110): EQM13_RS11560 (WP_114218100.1, 176 aa), EQM13_RS12605 (WP_128752870.1, 182 aa)
  (1) (Z)-3-ureidoacrylate + H2O + H(+) = (Z)-3-aminoacrylate + NH4(+) + CO2. (2) (Z)-2-methylureidoacrylate + H2O + H(+) = (Z)-2-methylaminoacrylate + NH4(+) + CO2
- RidA, Enamine deaminase RidA (COG0251; EC 3.5.99.10): EQM13_RS11645 (WP_071138963.1, 126 aa)
  (1) 2-iminobutanoate + H2O = 2-oxobutanoate + NH4(+). (2) 2-iminopropanoate + H2O = pyruvate + NH4(+)
- NfnB, Malonic semialdehyde reductase (COG0778; EC 1.1.1.298): EQM13_RS02455 (WP_128751861.1, 189 aa), EQM13_RS06380 (WP_128752289.1, 236 aa), EQM13_RS11525 (WP_114218095.1, 167 aa), EQM13_RS12770 (WP_128752901.1, 288 aa), EQM13_RS14995 (WP_071141123.1, 210 aa), EQM13_RS17460 (WP_071139439.1, 172 aa), EQM13_RS17710 (WP_071141220.1, 185 aa)
  3-hydroxypropanoate + NADP(+) = 3-oxopropanoate + NADPH + H(+)
- RutF, NADH-flavin reductase (COG1853; EC 1.5.1.42): EQM13_RS08025 (WP_128752402.1, 183 aa), EQM13_RS11985 (WP_128752784.1, 176 aa), EQM13_RS14080 (WP_071140853.1, 168 aa)
  FMNH2 + NAD(+) = FMN + NADH + 2 H(+)
- UraA, Xanthine/uracil permease (COG2233): EQM13_RS05405 (WP_128752154.1, 445 aa)
Not found in this genome: SsuD (COG2141), YdfG (COG4221)

Pathway or system: Pyrimidine degradation.
